Trehalose biosynthesis in Terriglobus albidus

Class: Glycan biosynthesis. Proteins placed by automatic annotation (unreviewed entries).

Other members. Genes: treZ (FTW19_00750, A0A5B9E886), treZ (FTW19_08025, A0A5B9ECB4)
